Organism: Endozoicomonas euniceicola EF212, genome GCF_025562755.1 (Gammaproteobacteria); 6 of 6 orthologous groups of one pathway present.

- RnfA, Na+-translocating ferredoxin:NAD+ oxidoreductase RNF, RnfA subunit (COG4657; EC 7.2.1.2): NX720_RS04895 (WP_262601531.1, 194 aa), NX720_RS07440 (WP_262600421.1, 193 aa)
  2 reduced [2Fe-2S]-[ferredoxin] + Na(+)(in) + NAD(+) + H(+) = 2 oxidized [2Fe-2S]-[ferredoxin] + Na(+)(out) + NADH
- RnfB, Na+-translocating ferredoxin:NAD+ oxidoreductase RNF, RnfB subunit (COG2878; EC 7.2.1.2): NX720_RS04900 (WP_262599777.1, 201 aa), NX720_RS07470 (WP_262600429.1, 291 aa)
  2 reduced [2Fe-2S]-[ferredoxin] + Na(+)(in) + NAD(+) + H(+) = 2 oxidized [2Fe-2S]-[ferredoxin] + Na(+)(out) + NADH
- RnfC, Na+-translocating ferredoxin:NAD+ oxidoreductase  RNF, RnfC subunit (COG4656; EC 7.2.1.2): NX720_RS04905 (WP_262599778.1, 751 aa), NX720_RS07460 (WP_262600427.1, 463 aa)
  2 reduced [2Fe-2S]-[ferredoxin] + Na(+)(in) + NAD(+) + H(+) = 2 oxidized [2Fe-2S]-[ferredoxin] + Na(+)(out) + NADH
- RnfD, Na+-translocating ferredoxin:NAD+ oxidoreductase  RNF, RnfD subunit (COG4658; EC 7.2.1.2): NX720_RS04910 (WP_262599779.1, 371 aa), NX720_RS07455 (WP_262600425.1, 347 aa)
  2 reduced [2Fe-2S]-[ferredoxin] + Na(+)(in) + NAD(+) + H(+) = 2 oxidized [2Fe-2S]-[ferredoxin] + Na(+)(out) + NADH
- RnfE, Na+-translocating ferredoxin:NAD+ oxidoreductase  RNF, RnfE subunit (COG4660; EC 7.2.1.2): NX720_RS04920 (WP_262599782.1, 238 aa), NX720_RS07445 (WP_262600423.1, 237 aa)
  2 reduced [2Fe-2S]-[ferredoxin] + Na(+)(in) + NAD(+) + H(+) = 2 oxidized [2Fe-2S]-[ferredoxin] + Na(+)(out) + NADH
- RnfG, Na+-translocating ferredoxin:NAD+ oxidoreductase RNF, RnfG subunit (COG4659; EC 7.2.1.2): NX720_RS04915 (WP_262599781.1, 238 aa), NX720_RS07450 (WP_262600424.1, 251 aa)
  2 reduced [2Fe-2S]-[ferredoxin] + Na(+)(in) + NAD(+) + H(+) = 2 oxidized [2Fe-2S]-[ferredoxin] + Na(+)(out) + NADH

Pathway or system: Na+-translocating Fd:NADH oxidoreductase.
